Organism: Mus musculus (translated from human by orthology)
Modification: phosphorylation

Substrates and sites (the sources may list a subunit or partner of the modifying enzyme):
Esr1: Ser122 [SIGNOR; PMID 17384676]

Enzyme: Dusp22
Protein name: Dual specificity protein phosphatase 22